One subsystem of EMBL GEMs Lactobacillus koreensis 26 25, a genome-scale metabolic model of Lactobacillus koreensis 26 25: 6 reactions and 3 genes.
The model file names no subsystems; reactions are grouped by the subsystem or pathway that their identifiers have in BiGG, VMH, KEGG or MetaCyc, so a group may be only a fragment of its pathway.

1. Mevalonate kinase  atp, EC 2.7.1.36
   ATP + R Mevalonate => ADP + H+ + R 5 Phosphomevalonate  (cytosol)
   Genes: WP_048736120.1

2. Phosphomevalonate kinase, EC 2.7.4.2
   ATP + R 5 Phosphomevalonate => ADP + R 5 Diphosphomevalonate  (cytosol)
   Genes: WP_048736122.1

3. Diphosphomevalonate decarboxylase, EC 4.1.1.33
   ATP + R 5 Diphosphomevalonate => ADP + CO2 + Isopentenyl diphosphate + Phosphate  (cytosol)
   Genes: WP_048736121.1

4. Mevalonate kinase  ctp, EC 2.7.1.36
   CTP + R Mevalonate => CDP + H+ + R 5 Phosphomevalonate  (cytosol)
   Genes: WP_048736120.1

5. Mevalonate kinase  gtp, EC 2.7.1.36
   GTP + R Mevalonate => GDP + H+ + R 5 Phosphomevalonate  (cytosol)
   Genes: WP_048736120.1

6. Mevalonate kinase  utp, EC 2.7.1.36
   UTP + R Mevalonate => H+ + UDP + R 5 Phosphomevalonate  (cytosol)
   Genes: WP_048736120.1

Genes: WP_048736121.1, WP_048736120.1, WP_048736122.1

Subsystem: Sterol Biosynthesis